Atrazine degradation in Blochmannia floridanus
Subsystem of Path2Models BMID000000140346, a genome-scale metabolic model of Blochmannia floridanus. It holds 1 reaction and 6 genes.
The model assigns no subsystems; reactions are grouped by the KEGG pathway of their KEGG reaction, so a group may be only a fragment of its pathway. Arrows are two-way because the pipeline did not curate directions.

reaction | equation | compartment | EC | gene rule | PMID
MNXR5297_i: Urea amidohydrolase | 2 H(+) + urea + H2O ⇌ CO(2) + 2 NH4(+) | intracellular | 3.5.1.5 | Bfl523 or Bfl524 or Bfl525 or MetaCyc_GHF7_523_MONOMER or MetaCyc_GHF7_524_MONOMER or MetaCyc_GHF7_525_MONOMER | -